AMP biosynthesis via salvage pathway in Cereibacter azotoformans

Class: Purine metabolism. Proteins placed by automatic annotation (unreviewed entries).

Sub-pathway: AMP from ADP
Step 1 of 1: adenylate kinase (EC 2.7.4.3). Genes: adk (C8J28_11572, A0A2T5JXW9), adk (C8J28_10879, A0A2T5K7L7)
  AMP + ATP = 2 ADP [RHEA:12973]

Sub-pathway: AMP from adenine
Step 1 of 1: adenine phosphoribosyltransferase (EC 2.4.2.7). Genes: apt (C8J28_109119, A0A2T5K6W6)
  AMP + diphosphate = 5-phospho-alpha-D-ribose 1-diphosphate + adenine [RHEA:16609]
